L-valine degradation in Oryzias sinensis

Class: Amino-acid degradation. Proteins placed by automatic annotation (unreviewed entries).

Member: 3-hydroxyisobutyrate dehydrogenase (EC 1.1.1.31). Genes: ENSOSIG00000010076.1 (A0A8C7XVP7), ENSOSIG00000023371.1 (A0A8C8E3C0)
  3-hydroxy-2-methylpropanoate + NAD(+) = 2-methyl-3-oxopropanoate + NADH + H(+) [RHEA:17681]
Member: 3-hydroxyisobutyryl-CoA hydrolase (EC 3.1.2.4). Genes: ENSOSIG00000012281.1 (A0A8C7Y6P2)
  3-hydroxy-2-methylpropanoyl-CoA + H2O = 3-hydroxy-2-methylpropanoate + CoA + H(+) [RHEA:20888]
Other members. Genes: ENSOSIG00000003137.1 (A0A8C7WWZ2)
